Protein glycosylation in Candidatus Korarchaeum cryptofilum OPF8

Class: Protein modification. Proteins placed by automatic annotation (unreviewed entries).

Other members. Genes: Kcr_1056 (B1L5S3)
